Organism: Erinaceus europaeus. Proteins placed by automatic annotation (unreviewed entries).

Sub-pathway: S-adenosylmethioninamine from S-adenosyl-L-methionine
Step 1 of 1: adenosylmethionine decarboxylase (EC 4.1.1.50). Genes: AMD1 (A0A1S3A8S9)
  S-adenosyl-L-methionine + H(+) = S-adenosyl 3-(methylsulfanyl)propylamine + CO2 [RHEA:15981]

Pathway: S-adenosylmethioninamine biosynthesis (amine and polyamine biosynthesis) in Erinaceus europaeus.
